Pathway: Fluorobenzoate degradation - Oceanimonas pelagia
KEGG pathway ope00364
Organism: Oceanimonas pelagia (Prokaryotes > Bacteria > other Gammaproteobacteria > Oceanimonas)
Genes are placed on KEGG's reference pathway by orthology. The organism may not use every step.
Class: Metabolism > Xenobiotics biodegradation and metabolism

[Reactions]
* 2-Fluorobenzoate => 2-Fluorocyclohexadiene-cis,cis-1,2-diol-1-carboxylate. 2-Fluorobenzoate + NADH + H+ + Oxygen <=> 2-Fluorocyclohexadiene-cis,cis-1,2-diol-1-carboxylate + NAD+ (R08100, EC 1.14.12.10). Catalysed by benzoate/toluate 1,2-dioxygenase subunit alpha: PU634_15415; benzoate/toluate 1,2-dioxygenase subunit beta: benB (PU634_15420); benzoate/toluate 1,2-dioxygenase reductase component: benC (PU634_15425).
* 2-Fluorobenzoate => 6-Fluorocyclohexadiene-cis,cis-1,2-diol-1-carboxylate. 2-Fluorobenzoate + NADH + H+ + Oxygen <=> 6-Fluorocyclohexadiene-cis,cis-1,2-diol-1-carboxylate + NAD+ (R08101, EC 1.14.12.10). Catalysed by benzoate/toluate 1,2-dioxygenase subunit alpha: PU634_15415; benzoate/toluate 1,2-dioxygenase subunit beta: benB; benzoate/toluate 1,2-dioxygenase reductase component: benC.
* 3-Fluorocatechol => 2-Fluoro-cis,cis-muconate. 3-Fluorocatechol + Oxygen <=> 2-Fluoro-cis,cis-muconate (R08114, EC 1.13.11.1). Catalysed by catechol 1,2-dioxygenase: catA (PU634_15410).
* 5-Fluoromuconolactone => 2-Maleylacetate. 5-Fluoromuconolactone + H2O <=> 2-Maleylacetate + Hydrofluoric acid (R08120, EC 3.1.1.45). Catalysed by carboxymethylenebutenolidase: PU634_07970.
* 4-Fluorocatechol => 3-Fluoro-cis,cis-muconate. 4-Fluorocatechol + Oxygen <=> 3-Fluoro-cis,cis-muconate (R08115, EC 1.13.11.1). Catalysed by catechol 1,2-dioxygenase: catA.
* 3-Fluoro-cis,cis-muconate <=> 4-Fluoromuconolactone (R08116, EC 5.5.1.1). Catalysed by muconate cycloisomerase: PU634_15400.
* 4-Fluoromuconolactone => 2-Maleylacetate. 4-Fluoromuconolactone + H2O <=> 2-Maleylacetate + Hydrofluoric acid (R08121, EC 3.1.1.45). Catalysed by carboxymethylenebutenolidase: PU634_07970.
* 3-Fluorobenzoate => 3-Fluorocyclohexadiene-cis,cis-1,2-diol-1-carboxylate. 3-Fluorobenzoate + NADH + Oxygen + H+ <=> 3-Fluorocyclohexadiene-cis,cis-1,2-diol-1-carboxylate + NAD+ (R08108, EC 1.14.12.10). Catalysed by benzoate/toluate 1,2-dioxygenase subunit alpha: PU634_15415; benzoate/toluate 1,2-dioxygenase subunit beta: benB; benzoate/toluate 1,2-dioxygenase reductase component: benC.
* 3-Fluorocyclohexadiene-cis,cis-1,2-diol-1-carboxylate => 3-Fluorocatechol. 3-Fluorocyclohexadiene-cis,cis-1,2-diol-1-carboxylate + NAD+ <=> 3-Fluorocatechol + NADH + CO2 + H+ (R08111, EC 1.3.1.25). Catalysed by dihydroxycyclohexadiene carboxylate dehydrogenase: benD (PU634_15430).
* 3-Fluorobenzoate => 5-Fluorocyclohexadiene-cis,cis-1,2-diol-1-carboxylate. 3-Fluorobenzoate + NADH + H+ + Oxygen <=> 5-Fluorocyclohexadiene-cis,cis-1,2-diol-1-carboxylate + NAD+ (R08109, EC 1.14.12.10). Catalysed by benzoate/toluate 1,2-dioxygenase subunit alpha: PU634_15415; benzoate/toluate 1,2-dioxygenase subunit beta: benB; benzoate/toluate 1,2-dioxygenase reductase component: benC.
* 5-Fluorocyclohexadiene-cis,cis-1,2-diol-1-carboxylate => 4-Fluorocatechol. 5-Fluorocyclohexadiene-cis,cis-1,2-diol-1-carboxylate + NAD+ <=> 4-Fluorocatechol + NADH + CO2 + H+ (R08112, EC 1.3.1.25). Catalysed by dihydroxycyclohexadiene carboxylate dehydrogenase: benD.
* 4-Fluorobenzoate => 4-Fluorocyclohexadiene-cis,cis-1,2-diol-1-carboxylate. 4-Fluorobenzoate + NADH + H+ + Oxygen <=> 4-Fluorocyclohexadiene-cis,cis-1,2-diol-1-carboxylate + NAD+ (R08110, EC 1.14.12.10). Catalysed by benzoate/toluate 1,2-dioxygenase subunit alpha: PU634_15415; benzoate/toluate 1,2-dioxygenase subunit beta: benB; benzoate/toluate 1,2-dioxygenase reductase component: benC.
* 4-Fluorocyclohexadiene-cis,cis-1,2-diol-1-carboxylate => 4-Fluorocatechol. 4-Fluorocyclohexadiene-cis,cis-1,2-diol-1-carboxylate + NAD+ <=> 4-Fluorocatechol + NADH + CO2 + H+ (R08113, EC 1.3.1.25). Catalysed by dihydroxycyclohexadiene carboxylate dehydrogenase: benD.
